Gluconeogenesis in Thermococcus eurythermalis

Class: Carbohydrate biosynthesis. Proteins placed by automatic annotation (unreviewed entries).

Member: phosphoenolpyruvate carboxykinase (GTP) (EC 4.1.1.32). Genes: pckG (TEU_05830, A0A097QTT6)
  oxaloacetate + GTP = phosphoenolpyruvate + GDP + CO2 [RHEA:10388]
Member: fructose-bisphosphatase (EC 3.1.3.11); fructose-bisphosphate aldolase (EC 4.1.2.13). Genes: fbp (TEU_01575, A0A097QRM4)
  beta-D-fructose 1,6-bisphosphate + H2O = beta-D-fructose 6-phosphate + phosphate [RHEA:11064]
  beta-D-fructose 1,6-bisphosphate = D-glyceraldehyde 3-phosphate + dihydroxyacetone phosphate [RHEA:14729]
Member: pyruvate, water dikinase (EC 2.7.9.2). Genes: TEU_06000 (A0A097QTV2)
  pyruvate + ATP + H2O = phosphoenolpyruvate + AMP + phosphate + 2 H(+) [RHEA:11364]
Member: triose-phosphate isomerase (EC 5.3.1.1). Genes: tpiA (TEU_02235, A0A097QS13)
  D-glyceraldehyde 3-phosphate = dihydroxyacetone phosphate [RHEA:18585]
